A KEGG organism pathway
Organism: Isoptericola dokdonensis (Prokaryotes > Bacteria > Actinomycetota > Isoptericola)
Genes are placed on KEGG's reference pathway by orthology. The organism may not use every step.

## Reaction sequence 1
1) Acetyl-CoA + Oxaloacetate <=> Citrate. Citrate + CoA <=> Acetyl-CoA + H2O + Oxaloacetate (R00351, EC 2.3.3.1, 2.3.3.5). Catalysed by citrate synthase: gltA2 (I598_1348); 2-methylcitrate synthase: gltA (I598_3406).
2) Citrate <=> Isocitrate. Citrate <=> cis-Aconitate + H2O (R01325, EC 4.2.1.3). Catalysed by aconitate hydratase A / 2-methylisocitrate dehydratase: acnA (I598_0442). Then: Isocitrate <=> cis-Aconitate + H2O (R01900, EC 4.2.1.3). Catalysed by aconitate hydratase A / 2-methylisocitrate dehydratase: acnA. Alternatively: Citrate <=> Isocitrate (R01324, EC 4.2.1.3). Catalysed by aconitate hydratase A / 2-methylisocitrate dehydratase: acnA.
3) Isocitrate => 2-Oxoglutarate. Isocitrate + NADP+ <=> Oxalosuccinate + NADPH + H+ (R01899, EC 1.1.1.42). Catalysed by isocitrate dehydrogenase: icd (I598_2031). Then: Oxalosuccinate <=> 2-Oxoglutarate + CO2 (R00268, EC 1.1.1.42). Catalysed by isocitrate dehydrogenase: icd. Alternatively: Isocitrate + NADP+ <=> 2-Oxoglutarate + CO2 + NADPH + H+ (R00267, EC 1.1.1.42). Catalysed by isocitrate dehydrogenase: icd.
4) 2-Oxoglutarate + Enzyme N6-(lipoyl)lysine => [Dihydrolipoyllysine-residue succinyltransferase] S-succinyldihydrolipoyllysine. 2-Oxoglutarate + Thiamin diphosphate <=> 3-Carboxy-1-hydroxypropyl-ThPP + CO2 (R00621, EC 1.2.4.2). Catalysed by multifunctional 2-oxoglutarate metabolism enzyme: kgd (I598_3399). Then: 3-Carboxy-1-hydroxypropyl-ThPP + Enzyme N6-(lipoyl)lysine <=> [Dihydrolipoyllysine-residue succinyltransferase] S-succinyldihydrolipoyllysine + Thiamin diphosphate (R03316, EC 1.2.4.2). Catalysed by multifunctional 2-oxoglutarate metabolism enzyme: kgd. Alternatively: 2-Oxoglutarate + Enzyme N6-(lipoyl)lysine <=> [Dihydrolipoyllysine-residue succinyltransferase] S-succinyldihydrolipoyllysine + CO2 (R01700, EC 1.2.4.2). Catalysed by multifunctional 2-oxoglutarate metabolism enzyme: kgd.
5) [Dihydrolipoyllysine-residue succinyltransferase] S-succinyldihydrolipoyllysine <=> Succinyl-CoA + Enzyme N6-(dihydrolipoyl)lysine. Succinyl-CoA + Enzyme N6-(dihydrolipoyl)lysine <=> CoA + [Dihydrolipoyllysine-residue succinyltransferase] S-succinyldihydrolipoyllysine (R02570, EC 2.3.1.61). Catalysed by multifunctional 2-oxoglutarate metabolism enzyme: kgd.
6) Enzyme N6-(dihydrolipoyl)lysine <=> Enzyme N6-(lipoyl)lysine. Enzyme N6-(dihydrolipoyl)lysine + NAD+ <=> Enzyme N6-(lipoyl)lysine + NADH + H+ (R07618, EC 1.8.1.4). Catalysed by dihydrolipoyl dehydrogenase: lpdC (I598_0102).
7) Succinyl-CoA <=> Succinate. ATP + Succinate + CoA <=> ADP + Orthophosphate + Succinyl-CoA (R00405, EC 6.2.1.5). Catalysed by succinyl-CoA synthetase alpha subunit: sucD (I598_1507); succinyl-CoA synthetase beta subunit: sucC (I598_1508).
8) Succinate <=> Fumarate. Quinone + Succinate <=> Hydroquinone + Fumarate (R02164, EC 1.3.5.1). Catalysed by succinate dehydrogenase flavoprotein subunit: sdhA (I598_1332); succinate dehydrogenase iron-sulfur subunit: sdhB (I598_1333); succinate dehydrogenase cytochrome b subunit: I598_1330; succinate dehydrogenase membrane anchor subunit: I598_1331.
9) Fumarate <=> (S)-Malate. (S)-Malate <=> Fumarate + H2O (R01082, EC 4.2.1.2). Catalysed by fumarate hydratase, class II: fumC (I598_1384).
10) (S)-Malate => Oxaloacetate. (S)-Malate + NAD+ <=> Oxaloacetate + NADH + H+ (R00342, EC 1.1.1.37). Catalysed by malate dehydrogenase: mdh (I598_1491). Alternatively: (S)-Malate + Quinone <=> Oxaloacetate + Hydroquinone (R00361, EC 1.1.5.4). Catalysed by malate dehydrogenase (quinone): mqo (I598_0177).

## Reaction sequence 2
1) Pyruvate + Thiamin diphosphate => 2-(alpha-Hydroxyethyl)thiamine diphosphate. Pyruvate + Thiamin diphosphate <=> 2-(alpha-Hydroxyethyl)thiamine diphosphate + CO2 (R00014, EC 1.2.4.1). Catalysed by pyruvate dehydrogenase E1 component: aceE (I598_0294).
2) 2-(alpha-Hydroxyethyl)thiamine diphosphate + Enzyme N6-(lipoyl)lysine <=> [Dihydrolipoyllysine-residue acetyltransferase] S-acetyldihydrolipoyllysine + Thiamin diphosphate (R03270, EC 1.2.4.1). Catalysed by pyruvate dehydrogenase E1 component: aceE.
3) [Dihydrolipoyllysine-residue acetyltransferase] S-acetyldihydrolipoyllysine <=> Acetyl-CoA + Enzyme N6-(dihydrolipoyl)lysine. Acetyl-CoA + Enzyme N6-(dihydrolipoyl)lysine <=> CoA + [Dihydrolipoyllysine-residue acetyltransferase] S-acetyldihydrolipoyllysine (R02569, EC 2.3.1.12). Catalysed by pyruvate dehydrogenase E2 component (dihydrolipoyllysine-residue acetyltransferase): aceF (I598_0356).
- Alternative to steps 1-3: Pyruvate => Acetyl-CoA. Pyruvate + CoA + NAD+ <=> Acetyl-CoA + CO2 + NADH + H+ (R00209, EC 1.2.1.104). Catalysed by pyruvate dehydrogenase E1 component: aceE; dihydrolipoyl dehydrogenase: lpdC; pyruvate dehydrogenase E2 component (dihydrolipoyllysine-residue acetyltransferase): aceF.
4) Enzyme N6-(dihydrolipoyl)lysine <=> Enzyme N6-(lipoyl)lysine. Reaction R07618 (lpdC), as in step 6 of reaction sequence 1.

## Further reactions
- Oxaloacetate => Phosphoenolpyruvate. GTP + Oxaloacetate <=> GDP + Phosphoenolpyruvate + CO2 (R00431, EC 4.1.1.32). Catalysed by phosphoenolpyruvate carboxykinase (GTP): pckG (I598_1772).
- Oxaloacetate => Phosphoenolpyruvate. ITP + Oxaloacetate <=> IDP + Phosphoenolpyruvate + CO2 (R00726, EC 4.1.1.32). Catalysed by phosphoenolpyruvate carboxykinase (GTP): pckG.

## Compounds on the reference map, across all species
Pyruvate; Acetyl-CoA; 2-Oxoglutarate; Oxaloacetate; Succinate; Thiamin diphosphate; Phosphoenolpyruvate; Succinyl-CoA; Fumarate; (S)-Malate; Citrate; Isocitrate; cis-Aconitate; 2-(alpha-Hydroxyethyl)thiamine diphosphate; Oxalosuccinate; 3-Carboxy-1-hydroxypropyl-ThPP; Enzyme N6-(lipoyl)lysine; Enzyme N6-(dihydrolipoyl)lysine; [Dihydrolipoyllysine-residue succinyltransferase] S-succinyldihydrolipoyllysine; [Dihydrolipoyllysine-residue acetyltransferase] S-acetyldihydrolipoyllysine

This pathway is Citrate cycle (TCA cycle) - Isoptericola dokdonensis.
KEGG pathway ido00020
Class: Metabolism > Carbohydrate metabolism

The citrate cycle (TCA cycle, Krebs cycle) is an important aerobic pathway for the final steps of the oxidation of carbohydrates and fatty acids. The cycle starts with acetyl-CoA, the activated form of acetate, derived from glycolysis and pyruvate oxidation for carbohydrates and from beta oxidation of fatty acids. The two-carbon acetyl group in acetyl-CoA is transferred to the four-carbon compound of oxaloacetate to form the six-carbon compound of citrate. In a series of reactions two carbons in citrate are oxidized to CO2 and the reaction pathway supplies NADH for use in the oxidative phosphorylation and other metabolic processes. The pathway also supplies important precursor metabolites including 2-oxoglutarate. At the end of the cycle the remaining four-carbon part is transformed back to oxaloacetate. According to the genome sequence data, many organisms seem to lack genes for the full cycle, but contain genes for specific segments.

## Modules complete in this genome
- Citrate cycle, first carbon oxidation, oxaloacetate => 2-oxoglutarate (M00010)
- Citrate cycle, second carbon oxidation, 2-oxoglutarate => oxaloacetate (M00011)
- Citrate cycle (TCA cycle, Krebs cycle) (M00009)
- Pyruvate oxidation, pyruvate => acetyl-CoA (M00307)
- Methylcitrate cycle (M00982)

## Related pathways
- Glycolysis / Gluconeogenesis; Ascorbate and aldarate metabolism; Fatty acid biosynthesis; Fatty acid degradation; Oxidative phosphorylation; Arginine biosynthesis; Alanine, aspartate and glutamate metabolism; Valine, leucine and isoleucine degradation; Tyrosine metabolism; D-Amino acid metabolism; Glyoxylate and dicarboxylate metabolism
